Organism: Schistocephalus solidus. Proteins placed by automatic annotation (unreviewed entries).

Sub-pathway: (S)-lactate from pyruvate
Step 1 of 1: L-lactate dehydrogenase (EC 1.1.1.27). Genes: SSLN_LOCUS12214 (A0A183T6W5), SSLN_LOCUS19755 (A0A183TTF7), SSLN_LOCUS6449 (A0A3P7E2D4)
  (S)-lactate + NAD(+) = pyruvate + NADH + H(+) [RHEA:23444]

Pathway: pyruvate fermentation to lactate (fermentation) in Schistocephalus solidus.
